# Benzoate degradation - Stenotrophomonas pavanii
KEGG pathway spaq00362
Organism: Stenotrophomonas pavanii (Prokaryotes > Bacteria > other Gammaproteobacteria > Stenotrophomonas)
Projected from a reference pathway through KEGG orthologs, so not all of it need apply to this organism.
Only part of this genome's gene assignments is listed here.
Class: Metabolism > Xenobiotics biodegradation and metabolism

## Reactions
  2-Oxo-2,3-dihydrofuran-5-acetate => 3-Oxoadipate. 2-Oxo-2,3-dihydrofuran-5-acetate + H2O <=> 3-Oxoadipate (R02991, EC 3.1.1.24). Catalysed by 3-oxoadipate enol-lactonase: pcaD (STNY_R17500).
  2-Hydroxy-2,4-pentadienoate => 4-Hydroxy-2-oxopentanoate. 2-Hydroxy-2,4-pentadienoate + H2O <=> 4-Hydroxy-2-oxopentanoate (R02601, EC 4.2.1.80). Catalysed by 2-keto-4-pentenoate hydratase: STNY_R00370.
  3-Oxoadipyl-CoA => Succinyl-CoA + Acetyl-CoA. Succinyl-CoA + Acetyl-CoA <=> CoA + 3-Oxoadipyl-CoA (R00829, EC 2.3.1.174). Catalysed by 3-oxoadipyl-CoA thiolase: pcaF (STNY_R17460).
  3,4-Dihydroxybenzoate => 3-Carboxy-cis,cis-muconate. 3,4-Dihydroxybenzoate + Oxygen <=> 3-Carboxy-cis,cis-muconate (R01631, EC 1.13.11.3). Catalysed by protocatechuate 3,4-dioxygenase, alpha subunit: pcaG (STNY_R17480); protocatechuate 3,4-dioxygenase, beta subunit: pcaH (STNY_R17470).
  3-Carboxy-cis,cis-muconate => 2-Carboxy-2,5-dihydro-5-oxofuran-2-acetate. 2-Carboxy-2,5-dihydro-5-oxofuran-2-acetate <=> 3-Carboxy-cis,cis-muconate (R03307, EC 5.5.1.2). Catalysed by 3-carboxy-cis,cis-muconate cycloisomerase: STNY_R17490.
  2-Carboxy-2,5-dihydro-5-oxofuran-2-acetate <=> 2-Oxo-2,3-dihydrofuran-5-acetate. 2-Carboxy-2,5-dihydro-5-oxofuran-2-acetate <=> 2-Oxo-2,3-dihydrofuran-5-acetate + CO2 (R03470, EC 4.1.1.44). Catalysed by 4-carboxymuconolactone decarboxylase: pcaC (STNY_R17510).
  3-Hydroxypimeloyl-CoA => 3-Oxopimeloyl-CoA. 3-Hydroxypimeloyl-CoA + NAD+ <=> 3-Oxopimeloyl-CoA + NADH + H+ (R05305, EC 1.1.1.35). Catalysed by 3-hydroxyacyl-CoA dehydrogenase / enoyl-CoA hydratase / 3-hydroxybutyryl-CoA epimerase: STNY_R31550.
  Crotonoyl-CoA => (S)-3-Hydroxybutanoyl-CoA. (S)-3-Hydroxybutanoyl-CoA <=> Crotonoyl-CoA + H2O (R03026, EC 4.2.1.17). Catalysed by 3-hydroxyacyl-CoA dehydrogenase / enoyl-CoA hydratase / 3-hydroxybutyryl-CoA epimerase: STNY_R31550.
  Acetoacetyl-CoA => Acetyl-CoA. 2 Acetyl-CoA <=> CoA + Acetoacetyl-CoA (R00238, EC 2.3.1.9). Catalysed by acetyl-CoA C-acetyltransferase: STNY_R01390, STNY_R31280.
